Organism: Coffea canephora
Source: MapMan bin assignment (PLAZA 5.0)

Genes assigned to this bin (2):
- Cc11_g12460
- Cc02_g19760

MapMan bin: Cell cycle organisation > mitosis and meiosis > sister chromatid separation > spindle assembly checkpoint machinery > checkpoint protein (BUB3)
Identifier: 13.3.4.5.2
Parent bin: Cell cycle organisation > mitosis and meiosis > sister chromatid separation > spindle assembly checkpoint machinery
